Menaquinone biosynthesis in Massilistercora timonensis Marseille-P3756

Genome GCF_900312975.1 (Clostridia); 3 of 12 orthologous groups present.

- MenH, 2-succinyl-6-hydroxy-2,4-cyclohexadiene-1-carboxylate synthase (COG0596; EC 4.2.99.20): C9996_RS07185 (WP_106789375.1, 317 aa)
- FadM, 1,4-dihydroxy-2-naphthoyl-CoA hydrolase (COG0824; EC 3.1.2.28): C9996_RS13550 (WP_278309160.1, 144 aa)
- MtnN, Futalosine hydrolase (COG0775; EC 3.2.2.26): C9996_RS06770 (WP_106789307.1, 230 aa)
Not found in this genome: MenF (COG1169), MenD (COG1165), MenC (COG1441), MenE/FadK (COG0318), MenB (COG0447), MenA (COG1575), MqnA (COG1427), Add (COG1816), MqnD (COG2107)
